Betaine biosynthesis via choline pathway in Nostocoides japonicum T1-X7

Class: Amine and polyamine biosynthesis. Proteins placed by automatic annotation (unreviewed entries).

Sub-pathway: betaine aldehyde from choline (cytochrome c reductase route)
Step 1 of 1: choline dehydrogenase (EC 1.1.99.1). Genes: betA (BN12_440020, A0A077M0W1), betA (BN12_450008, A0A077M5Q7)
  choline + A = betaine aldehyde + AH2 [RHEA:17433]
